A KEGG organism pathway
Organism: Vibrio cidicii (Prokaryotes > Bacteria > other Gammaproteobacteria > Vibrio)
The steps and any description are KEGG's general ones. This genome's genes are matched to them by orthology.
Only part of this genome's gene assignments is listed here.

## Reaction sequence 1 (genes listed for only part of it)
1. D-Erythrose 4-phosphate <=> 4-Phospho-D-erythronate. D-Erythrose 4-phosphate + NAD+ + H2O <=> 4-Phospho-D-erythronate + NADH + H+ (R01825, EC 1.2.1.72). Catalysed by D-erythrose 4-phosphate dehydrogenase: epd (ACSEYT_02200).
2. 4-Phospho-D-erythronate <=> 2-Oxo-3-hydroxy-4-phosphobutanoate. Reaction R04210.
3. 2-Oxo-3-hydroxy-4-phosphobutanoate <=> O-Phospho-4-hydroxy-L-threonine. O-Phospho-4-hydroxy-L-threonine + 2-Oxoglutarate <=> 2-Oxo-3-hydroxy-4-phosphobutanoate + L-Glutamate (R05085, EC 2.6.1.52). Catalysed by phosphoserine aminotransferase: serC (ACSEYT_05690).
4. O-Phospho-4-hydroxy-L-threonine => 2-Amino-3-oxo-4-phosphonooxybutyrate. O-Phospho-4-hydroxy-L-threonine + NAD+ <=> 2-Amino-3-oxo-4-phosphonooxybutyrate + NADH + H+ (R05681, EC 1.1.1.262). Catalysed by 4-hydroxythreonine-4-phosphate dehydrogenase: pdxA (ACSEYT_12750).
5. 2-Amino-3-oxo-4-phosphonooxybutyrate => 3-Amino-2-oxopropyl phosphate. 2-Amino-3-oxo-4-phosphonooxybutyrate <=> 3-Amino-2-oxopropyl phosphate + CO2 (R07406, EC 1.1.1.262). Catalysed by 4-hydroxythreonine-4-phosphate dehydrogenase: pdxA.
6. 3-Amino-2-oxopropyl phosphate => Pyridoxine phosphate. Reaction R05838.
7. Pyridoxine phosphate => Pyridoxal phosphate. Pyridoxine phosphate + Oxygen <=> Hydrogen peroxide + Pyridoxal phosphate (R00278, EC 1.4.3.5). Catalysed by pyridoxamine 5'-phosphate oxidase: pdxH (ACSEYT_18525).

## Further reactions
- Pyridoxine <=> Pyridoxal. Pyridoxine + Oxygen <=> Pyridoxal + Hydrogen peroxide (R01711, EC 1.4.3.5). Catalysed by pyridoxamine 5'-phosphate oxidase: pdxH.
- Pyridoxamine phosphate => Pyridoxal phosphate. Pyridoxamine phosphate + H2O + Oxygen <=> Pyridoxal phosphate + Ammonia + Hydrogen peroxide (R00277, EC 1.4.3.5). Catalysed by pyridoxamine 5'-phosphate oxidase: pdxH.
- Pyridoxamine <=> Pyridoxal. Pyridoxamine + H2O + Oxygen <=> Pyridoxal + Ammonia + Hydrogen peroxide (R01710, EC 1.4.3.5). Catalysed by pyridoxamine 5'-phosphate oxidase: pdxH.

This pathway is Vitamin B6 metabolism - Vibrio cidicii.
KEGG pathway vcid00750
Class: Metabolism > Metabolism of cofactors and vitamins

## Modules complete in this genome
- Pyridoxal phosphate biosynthesis, erythrose-4P => pyridoxal-P (M00124)
